# Lipid metabolism > phytosterol biosynthesis > phytosterol C4-demethylation complex > methylsterol monooxygenase component SMO1

Organism: Salvia bowleyana
Source: MapMan bin assignment (PLAZA 5.0)

Genes assigned to this bin (1):
- SalBow6G1326

Identifier: 5.5.2.1
Parent bin: Lipid metabolism > phytosterol biosynthesis > phytosterol C4-demethylation complex
